Organism: Setaria italica. Proteins placed by automatic annotation (unreviewed entries).

Member: ribonucleoside-diphosphate reductase (EC 1.17.4.1). Genes: LOC101777285 (K3XVB6), LOC101770596 (K3YYE5)
  a 2'-deoxyribonucleoside 5'-diphosphate + [thioredoxin]-disulfide + H2O = a ribonucleoside 5'-diphosphate + [thioredoxin]-dithiol [RHEA:23252]

Pathway: DNA replication (genetic information processing) in Setaria italica.
